A KEGG organism pathway
Organism: Serratia quinivorans (Prokaryotes > Bacteria > Enterobacteria > Serratia)
Derived from the reference map by orthology, which does not show that the pathway is active here.
Only part of this genome's gene assignments is listed here.

Genes:
* hutH (E4343_12545): histidine ammonia-lyase [K01745; EC 4.3.1.3]
* E4343_12570: histidine ammonia-lyase [K01745; EC 4.3.1.3]

Name of this pathway: Cornified envelope formation - Serratia quinivorans
KEGG pathway squ04382
Class: Organismal Systems > Development and regeneration
